Organism: Nonomuraea phyllanthi. Proteins placed by automatic annotation (unreviewed entries).

Sub-pathway: L-alanine and anthranilate from L-kynurenine
Step 1 of 1: kynureninase (EC 3.7.1.3). Genes: kynU (FH608_007995, A0A5C4WVD0)
  L-kynurenine + H2O = anthranilate + L-alanine + H(+) [RHEA:16813]
  3-hydroxy-L-kynurenine + H2O = 3-hydroxyanthranilate + L-alanine + H(+) [RHEA:25143]

Pathway: L-kynurenine degradation (amino-acid degradation) in Nonomuraea phyllanthi.
